A KEGG organism pathway
Organism: Enterobacter roggenkampii DSM 16690 (Prokaryotes > Bacteria > Enterobacteria > Enterobacter)
Derived from the reference map by orthology, which does not show that the pathway is active here.

Reactions:
- L-Arginine <=> D-Arginine (R00567, EC 5.1.1.10). Catalysed by amino-acid racemase: BFV67_17850.
- L-Alanine <=> D-Alanine (R00401, EC 5.1.1.1). Catalysed by alanine racemase: BFV67_12985.
- D-Alanine => D-Alanyl-D-alanine. ATP + 2 D-Alanine <=> ADP + Orthophosphate + D-Alanyl-D-alanine (R01150, EC 6.3.2.4). Catalysed by D-alanine-D-alanine ligase: ddl (BFV67_03510), BFV67_04405.
- D-Alanine => O-D-Alanyl-poly(ribitol phosphate). ATP + D-Alanine + Poly(ribitol phosphate) <=> AMP + Diphosphate + O-D-Alanyl-poly(ribitol phosphate) (R02718, EC 6.1.1.13). Catalysed by D-alanine--poly(phosphoribitol) ligase subunit 1: BFV67_07545; D-alanine--poly(phosphoribitol) ligase subunit 2: BFV67_07540.
- L-Glutamine <=> D-Glutamine (R00579, EC 5.1.1.10). Catalysed by amino-acid racemase: BFV67_17850.
- D-Glutamine => D-Glutamate. D-Glutamine + H2O <=> D-Glutamate + Ammonia (R01579, EC 3.5.1.2). Catalysed by glutaminase: BFV67_10595.
- D-Glutamate => UDP-N-acetylmuramoyl-L-alanyl-D-glutamate. ATP + UDP-N-acetylmuramoyl-L-alanine + D-Glutamate <=> ADP + Orthophosphate + UDP-N-acetylmuramoyl-L-alanyl-D-glutamate (R02783, EC 6.3.2.9). Catalysed by UDP-N-acetylmuramoylalanine--D-glutamate ligase: murD (BFV67_03490).
- N-Acetyl-D-glutamate <=> N-Acetyl-L-glutamate (R13097, EC 5.1.1.25). Catalysed by L-Ala-D/L-Glu epimerase / N-acetyl-D-glutamate racemase: BFV67_11655.
- L-Glutamate <=> D-Glutamate (R00260, EC 5.1.1.3). Catalysed by glutamate racemase: BFV67_21485.
- L-Serine <=> D-Serine (R00589, EC 5.1.1.10). Catalysed by amino-acid racemase: BFV67_17850.
- D-Serine <=> Pyruvate. D-Serine <=> Pyruvate + Ammonia (R00221, EC 4.3.1.18). Catalysed by D-serine dehydratase: BFV67_00090.
- L-Ornithine <=> D-Ornithine (R00672, EC 5.1.1.10). Catalysed by amino-acid racemase: BFV67_17850.
- D-Phenylalanine => Phenylpyruvate. D-Phenylalanine + H2O + Quinone <=> Phenylpyruvate + Ammonia + Hydroquinone (R01374, EC 1.4.5.1). Catalysed by D-amino-acid dehydrogenase: BFV67_12990.
- L-Cysteine <=> D-Cysteine (R00903, EC 5.1.1.10). Catalysed by amino-acid racemase: BFV67_17850.
- D-Cysteine => Pyruvate. D-Cysteine + H2O <=> Hydrogen sulfide + Ammonia + Pyruvate (R01874, EC 4.4.1.15). Catalysed by D-cysteine desulfhydrase: BFV67_13660.
- LL-2,6-Diaminoheptanedioate <=> meso-2,6-Diaminoheptanedioate (R02735, EC 5.1.1.7). Catalysed by diaminopimelate epimerase: BFV67_21245.
- meso-2,6-Diaminoheptanedioate => L-Lysine. meso-2,6-Diaminoheptanedioate <=> L-Lysine + CO2 (R00451, EC 4.1.1.20). Catalysed by diaminopimelate decarboxylase: BFV67_17840.
- L-Lysine <=> D-Lysine (R00460, EC 5.1.1.10). Catalysed by amino-acid racemase: BFV67_17850.

Name of this pathway: D-Amino acid metabolism - Enterobacter roggenkampii DSM 16690
KEGG pathway ern00470
Class: Metabolism > Metabolism of other amino acids
